Organism: Zoysia japonica ssp. nagirizaki
Source: MapMan bin assignment (PLAZA 5.0)

Genes assigned to this bin (1):
- Zjn_sc00071.1.g00420.1.am.mkhc

MapMan bin: RNA processing > pre-mRNA splicing > U2-type-intron-specific major spliceosome > U2 small nuclear ribonucleoprotein particle (snRNP) > pre-mRNA splicing factor (SPF30)
Identifier: 16.2.1.2.6
Parent bin: RNA processing > pre-mRNA splicing > U2-type-intron-specific major spliceosome > U2 small nuclear ribonucleoprotein particle (snRNP)
